# B5DEM2
Organism: Rattus norvegicus (translated from human by orthology)
Identifier: B5DEM2

Regulation collected from pathway and interaction resources:
1. Dpp4 activates B5DEM2 [CellPhoneDB, HINT, HPRD, IntAct, SPIKE, Wang; PMID 11390394, 18275857, 21314817]
2. Signalling regulators without a cited paper, each activates B5DEM2: Irf3 [SPIKE, Wang]
3. Irf2 induces transcription of B5DEM2 [CytReg, ExTRI; PMID 17202361, 19299558]
4. Nfkb1 induces transcription of B5DEM2 [CytReg, ExTRI, GEREDB, RegNetwork, TRED, DoRothEA confidence D; PMID 17202361, 17274000]
5. Rela induces transcription of B5DEM2 [CytReg, ExTRI, RegNetwork, TRED, DoRothEA confidence D; PMID 17202361, 26901772]
6. Bcl6 induces transcription of B5DEM2 [CytReg; PMID 21106671]
7. Irf1 represses transcription of B5DEM2 [CytReg, ExTRI; PMID 17202361]
8. Binding partners, no direction known: Irf3 [KEGG]